Lipopolysaccharide biosynthesis in Martelella radicis

Class: Bacterial outer membrane biogenesis. Proteins placed by automatic annotation (unreviewed entries).

Member: 3-deoxy-8-phosphooctulonate synthase (EC 2.5.1.55). Genes: kdsA (GGR30_000336, A0A7W6KFS2)
  D-arabinose 5-phosphate + phosphoenolpyruvate + H2O = 3-deoxy-alpha-D-manno-2-octulosonate-8-phosphate + phosphate [RHEA:14053]
